A KEGG organism pathway
Organism: Janibacter limosus (Prokaryotes > Bacteria > Actinomycetota > Janibacter)
The steps and any description are KEGG's general ones. This genome's genes are matched to them by orthology.
Only part of this genome's gene assignments is listed here.

Reactions
* L-Selenocysteine => L-Alanine + Hydrogen selenide. L-Selenocysteine + Reduced acceptor <=> Hydrogen selenide + L-Alanine + Acceptor (R03599, EC 4.4.1.16). Catalysed by cysteine desulfurase / selenocysteine lyase: EXU32_06155.
* Hydrogen selenide => Selenophosphoric acid. ATP + Hydrogen selenide + H2O <=> AMP + Selenophosphoric acid + Orthophosphate (R03595, EC 2.7.9.3). Catalysed by selenide, water dikinase: selD (EXU32_16785).
* L-Seryl-tRNA(Sec) + Selenophosphoric acid => L-Selenocysteinyl-tRNA(Sec). L-Seryl-tRNA(Sec) + Selenophosphoric acid <=> L-Selenocysteinyl-tRNA(Sec) + Orthophosphate (R08219, EC 2.9.1.1). Catalysed by L-seryl-tRNA(Ser) seleniumtransferase: EXU32_16770.
* Selenate => Adenylyl selenate. ATP + Selenate <=> Diphosphate + Adenylyl selenate (R04929, EC 2.7.7.4). Catalysed by sulfate adenylyltransferase subunit 1: EXU32_10855; sulfate adenylyltransferase subunit 2: cysD (EXU32_10850).
* L-Selenocysteine => L-Selenocystathionine. O-Phosphorylhomoserine + L-Selenocysteine <=> L-Selenocystathionine + Orthophosphate (R04944, EC 2.5.1.48). Catalysed by cystathionine gamma-synthase: EXU32_02210, EXU32_09995.
* L-Selenocystathionine => Selenohomocysteine. L-Selenocystathionine + H2O <=> Selenohomocysteine + Ammonia + Pyruvate (R04941, EC 4.4.1.13). Catalysed by cysteine-S-conjugate beta-lyase: EXU32_06835.
* Selenohomocysteine => L-Selenomethionine. Selenohomocysteine + 5-Methyltetrahydropteroyltri-L-glutamate <=> L-Selenomethionine + Tetrahydropteroyltri-L-glutamate (R09365, EC 2.1.1.13). Catalysed by 5-methyltetrahydrofolate--homocysteine methyltransferase: metH (EXU32_07285).
* L-Selenomethionine => Selenomethionyl-tRNA(Met). ATP + L-Selenomethionine + tRNA(Met) <=> AMP + Diphosphate + Selenomethionyl-tRNA(Met) (R04773, EC 6.1.1.10). Catalysed by methionyl-tRNA synthetase: EXU32_01955.
* L-Selenocysteine => L-Selenocystathionine. O-Succinyl-L-homoserine + L-Selenocysteine <=> L-Selenocystathionine + Succinate (R04946, EC 2.5.1.48). Catalysed by cystathionine gamma-synthase: EXU32_02210, EXU32_09995.
* Selenite => Hydrogen selenide. Hydrogen selenide + 3 NADP+ + 3 H2O <=> Selenite + 3 NADPH + 5 H+ (R03596, EC 1.8.1.9). Catalysed by thioredoxin reductase (NADPH): trxB (EXU32_15510).
* Methylselenic acid => Methaneselenol. 2 NADPH + 2 H+ + Methylselenic acid <=> 2 NADP+ + 2 H2O + Methaneselenol (R09372, EC 1.8.1.9). Catalysed by thioredoxin reductase (NADPH): trxB.

The pathway described above: Selenocompound metabolism - Janibacter limosus
KEGG pathway jli00450
Class: Metabolism > Metabolism of other amino acids
